# Amino sugar and nucleotide sugar metabolism - Dellaglioa kimchii
KEGG pathway dki00520
Organism: Dellaglioa kimchii (Prokaryotes > Bacteria > Bacilli > Dellaglioa)
The steps and any description are KEGG's general ones. This genome's genes are matched to them by orthology.
Only part of this genome's gene assignments is listed here.
Class: Metabolism > Glycan biosynthesis and metabolism

UDP-MurNAc biosynthesis, Fru-6P => UDP-MurNAc (module M00995, complete in this genome):
1) D-Fructose 6-phosphate => D-Glucosamine 6-phosphate. L-Glutamine + D-Fructose 6-phosphate <=> L-Glutamate + D-Glucosamine 6-phosphate (R00768, EC 2.6.1.16). Catalysed by glutamine---fructose-6-phosphate transaminase (isomerizing): glmS (ACE83Q_00780).
2) D-Glucosamine 6-phosphate <=> alpha-D-Glucosamine 1-phosphate. Reaction R02060.
3) alpha-D-Glucosamine 1-phosphate => N-Acetyl-alpha-D-glucosamine 1-phosphate. Acetyl-CoA + alpha-D-Glucosamine 1-phosphate <=> CoA + N-Acetyl-alpha-D-glucosamine 1-phosphate (R05332, EC 2.3.1.157). Catalysed by bifunctional UDP-N-acetylglucosamine pyrophosphorylase / glucosamine-1-phosphate N-acetyltransferase: glmU (ACE83Q_06560).
4) N-Acetyl-alpha-D-glucosamine 1-phosphate => UDP-N-acetyl-alpha-D-glucosamine. UTP + N-Acetyl-alpha-D-glucosamine 1-phosphate <=> Diphosphate + UDP-N-acetyl-alpha-D-glucosamine (R00416, EC 2.7.7.23). Catalysed by bifunctional UDP-N-acetylglucosamine pyrophosphorylase / glucosamine-1-phosphate N-acetyltransferase: glmU.
5) UDP-N-acetyl-alpha-D-glucosamine => UDP-N-acetyl-3-(1-carboxyvinyl)-D-glucosamine. Reaction R00660.
6) UDP-N-acetyl-3-(1-carboxyvinyl)-D-glucosamine => UDP-N-acetylmuramate. UDP-N-acetylmuramate + NAD+ <=> UDP-N-acetyl-3-(1-carboxyvinyl)-D-glucosamine + NADH + H+ (R03191, EC 1.3.1.98). Catalysed by UDP-N-acetylmuramate dehydrogenase: murB (ACE83Q_00750). Alternatively: UDP-N-acetylmuramate + NADP+ <=> UDP-N-acetyl-3-(1-carboxyvinyl)-D-glucosamine + NADPH + H+ (R03192, EC 1.3.1.98). Catalysed by UDP-N-acetylmuramate dehydrogenase: murB.

Further reactions:
  D-Glucose 1-phosphate <=> UDP-glucose. UTP + D-Glucose 1-phosphate <=> Diphosphate + UDP-glucose (R00289, EC 2.7.7.9). Catalysed by UTP--glucose-1-phosphate uridylyltransferase: galU (ACE83Q_00085), galU (ACE83Q_00435).
  D-Fructose 6-phosphate <=> D-Mannose 6-phosphate. D-Mannose 6-phosphate <=> D-Fructose 6-phosphate (R00772, EC 5.3.1.8). Catalysed by mannose-6-phosphate isomerase: manA (ACE83Q_01065).
  UDP-glucose <=> UDP-alpha-D-galactose (R00291, EC 5.1.3.2). Catalysed by UDP-glucose 4-epimerase: galE (ACE83Q_04305).
  UDP-N-acetyl-alpha-D-glucosamine <=> UDP-N-acetyl-D-mannosamine (R00420, EC 5.1.3.14). Catalysed by UDP-N-acetylglucosamine 2-epimerase (non-hydrolysing): wecB (ACE83Q_00040).
  N-Acetyl-D-glucosamine 6-phosphate => D-Glucosamine 6-phosphate. N-Acetyl-D-glucosamine 6-phosphate + H2O <=> D-Glucosamine 6-phosphate + Acetate (R02059, EC 3.5.1.25). Catalysed by N-acetylglucosamine-6-phosphate deacetylase: nagA (ACE83Q_04630).
  N-Acetyl-D-glucosamine => N-Acetyl-D-glucosamine 6-phosphate. Protein N(pi)-phospho-L-histidine + N-Acetyl-D-glucosamine <=> Protein histidine + N-Acetyl-D-glucosamine 6-phosphate (R05199, EC 2.7.1.193). Catalysed by N-acetylglucosamine PTS system EIICBA or EIICB component: nagE (ACE83Q_05530).
  N-Acetylmuramic acid 6-phosphate <=> N-Acetyl-D-glucosamine 6-phosphate. (R)-Lactate + N-Acetyl-D-glucosamine 6-phosphate <=> N-Acetylmuramic acid 6-phosphate + H2O (R08555, EC 4.2.1.126). Catalysed by N-acetylmuramic acid 6-phosphate etherase: murQ (ACE83Q_03390).
  D-Fructose => D-Fructose 6-phosphate. ATP + D-Fructose <=> ADP + D-Fructose 6-phosphate (R00760, EC 2.7.1.4). Catalysed by fructokinase: scrK (ACE83Q_05730).

Modules complete in this genome:
  UDP-Glc biosynthesis, Glc => UDP-Glc (M00549)
  UDP-GlcNAc biosynthesis, prokaryotes, Fru-6P => UDP-GlcNAc (M00909)
  UDP-MurNAc biosynthesis, Fru-6P => UDP-MurNAc (M00995)
  UDP-Galf biosynthesis, UDP-Glc => UDP-Galf (M01004)
